Organism: Selaginella moellendorffii
Source: MapMan bin assignment (PLAZA 5.0)

Genes assigned to this bin (1):
- SMO356G0192

MapMan bin: Protein translocation > mitochondrion > inner mitochondrion membrane TIM22 insertion system > component Tim8
Identifier: 23.2.4.2
Parent bin: Protein translocation > mitochondrion > inner mitochondrion membrane TIM22 insertion system
